Nutrient uptake > metal homeostasis > iron > chelation-based strategy uptake > phytosiderophore biosynthesis > deoxymugineic acid synthase
Elaeis guineensis, MapMan bin assignment (PLAZA 5.0)

Identifier: 25.4.2.2.1.3
Parent bin: Nutrient uptake > metal homeostasis > iron > chelation-based strategy uptake > phytosiderophore biosynthesis

Genes assigned to this bin (2):
- p5.00_sc00164_p0005
- p5.00_sc00164_p0006
